L-cysteine biosynthesis in Evansella caseinilytica

Class: Amino-acid biosynthesis. Proteins placed by automatic annotation (unreviewed entries).

Sub-pathway: L-cysteine from L-serine
Step 1 of 2: serine O-acetyltransferase (EC 2.3.1.30). Genes: SAMN05421736_105258 (A0A1H3PWR2), SAMN05421736_12214 (A0A1H3UIQ0)
  L-serine + acetyl-CoA = O-acetyl-L-serine + CoA [RHEA:24560]
Step 2 of 2: cysteine synthase (EC 2.5.1.47). Genes: SAMN05421736_10965 (A0A1H3RVR2), SAMN05421736_12710 (A0A1H3UUX3)
  O-acetyl-L-serine + hydrogen sulfide = L-cysteine + acetate [RHEA:14829]
